ATP-dependent chromatin remodeling - Macrotis lagotis (bilby)
KEGG pathway mlao03082
Organism: Macrotis lagotis (bilby) (Eukaryotes > Animals > Mammals > other Metatheria)
Genes are placed on KEGG's reference pathway by orthology. The organism may not use every step.
Only part of this genome's gene assignments is listed here.
Class: Genetic Information Processing > Chromosome

[Genes]
POLE3 (141505356): DNA polymerase epsilon subunit 3 [K02326; EC 2.7.7.7]
RUVBL1 (141496180): RuvB-like protein 1 [K04499; EC 5.6.2.4]
UCHL5 (141512909): ubiquitin carboxyl-terminal hydrolase L5 [K05610; EC 3.4.19.12]
HDAC2 (141487830): histone deacetylase 1/2 [K06067; EC 3.5.1.98]
HDAC1 (141508787): histone deacetylase 1/2 [K06067; EC 3.5.1.98]
TRRAP (141497647): transformation/transcription domain-associated protein [K08874]
YY1 (141506362): transcription factor YY [K09201]
RBBP4 (141508802): histone-binding protein RBBP4 [K10752]
141488545: histone H2A type 2-B [K11251]
KAT5 (141518764): histone acetyltransferase HTATIP [K11304; EC 2.3.1.48]
141501327: E1A-binding protein p400 [K11320; EC 5.6.2.-]
EP400 (141501335): E1A-binding protein p400 [K11320; EC 5.6.2.-]
BRD8 (141506310): bromodomain-containing protein 8 [K11321]
EPC1 (141492629): enhancer of polycomb-like protein [K11322]
EPC2 (141507465): enhancer of polycomb-like protein [K11322]
DMAP1 (141512561): DNA methyltransferase 1-associated protein 1 [K11324]
ACTL6A (141490750): actin-like protein 6A [K11340]
MBD2 (141500505): methyl-CpG-binding domain protein 2 [K11590]
SMARCA2 (141495320): SWI/SNF-related matrix-associated actin-dependent regulator of chromatin subfamily A member 2/4 [K11647; EC 5.6.2.-]
SMARCA4 (141500328): SWI/SNF-related matrix-associated actin-dependent regulator of chromatin subfamily A member 2/4 [K11647; EC 5.6.2.-]
SMARCB1 (141497151): SWI/SNF-related matrix-associated actin-dependent regulator of chromatin subfamily B member 1 [K11648]
SMARCC1 (141495873): SWI/SNF-related matrix-associated actin-dependent regulator of chromatin subfamily C [K11649]
SMARCC2 (141515102): SWI/SNF-related matrix-associated actin-dependent regulator of chromatin subfamily C [K11649]
SMARCD3 (141492711): SWI/SNF-related matrix-associated actin-dependent regulator of chromatin subfamily D [K11650]
SMARCD2 (141514028): SWI/SNF-related matrix-associated actin-dependent regulator of chromatin subfamily D [K11650]
SMARCD1 (141514829): SWI/SNF-related matrix-associated actin-dependent regulator of chromatin subfamily D [K11650]
ACTL6B (141514484): actin-like protein 6B [K11652]
ARID1B (141489423): AT-rich interactive domain-containing protein 1 [K11653]
ARID1A (141508928): AT-rich interactive domain-containing protein 1 [K11653]
SMARCA5 (141517830): SWI/SNF-related matrix-associated actin-dependent regulator of chromatin subfamily A member 5 [K11654; EC 5.6.2.-]
BAZ1A (141506528): bromodomain adjacent to zinc finger domain protein 1A [K11655]
CHRAC1 (141499938): chromatin accessibility complex protein 1 [K11656]
RSF1 (141508385): remodeling and spacing factor 1 [K11657]
BAZ1B (141488935): bromodomain adjacent to zinc finger domain protein 1B [K11658]
RBBP7 (141491428): histone-binding protein RBBP7 [K11659]
MTA3 (141501026): metastasis-associated protein MTA [K11660]
MTA1 (141506497): metastasis-associated protein MTA [K11660]
MTA2 (141518905): metastasis-associated protein MTA [K11660]
SRCAP (141501104): helicase SRCAP/SWR1 [K11661; EC 5.6.2.-]
ACTR6 (141515249): actin-related protein 6 [K11662]
ZNHIT1 (141514501): zinc finger HIT domain-containing protein 1 [K11663]
INO80 (141522052): chromatin-remodeling ATPase INO80 [K11665; EC 5.6.2.-]
INO80D (141491029): INO80 complex subunit D [K11668]
NFRKB (141508055): nuclear factor related to kappa-B-binding protein [K11671]
ACTR5 (141505787): actin-related protein 5 [K11672]
ACTR8 (141496625): actin-related protein 8 [K11673]
141516434: actin-related protein 8 [K11673]
MCRS1 (141514851): microspherule protein 1 [K11674]
SMARCA1 (141502849): SWI/SNF-related matrix-associated actin-dependent regulator of chromatin subfamily A member 1 [K11727; EC 5.6.2.-]
PBRM1 (141496072): protein polybromo-1 [K11757]
ARID2 (141493471): AT-rich interactive domain-containing protein 2 [K11765]
DPF2 (141518783): zinc finger protein ubi-d4 [K13196]
BAZ2A (141515081): bromodomain adjacent to zinc finger domain protein 2A [K15224]
141500853: protein SSXT [K15623]
SS18L1 (141504972): protein SSXT [K15623]
BRD9 (141502170): bromodomain-containing protein 9 [K22184]
PHF10 (141488203): BRG1-associated factor 45A [K22197]
DPF1 (141509469): zinc finger protein neuro-d4/cer-d4 [K22198]
141522388: zinc finger protein neuro-d4/cer-d4 [K22198]
GATAD2A (141500758): transcriptional repressor p66 [K23194]
GATAD2B (141513528): transcriptional repressor p66 [K23194]
BICRA (141509546): BRD4-interacting chromatin-remodeling complex-associated protein [K25612]
CECR2 (141493507): cat eye syndrome critical region protein 2 [K25830]
